Carbohydrate-active enzymes of one genome, by CAZy family (locus or protein name [GenBank protein]).
Glycoside Hydrolases (GH) in 70 proteins; GlycosylTransferases (GT) in 94 proteins; Carbohydrate Esterases (CE) in 7 proteins; Carbohydrate-Binding Modules (CBM) in 14 proteins

GH1 (1): PTKU64_58690 [BCZ82194.1]
GH2+CBM32+CBM32+CBM32 (1): PTKU64_67220 [BCZ83047.1]
GH3 (1): PTKU64_08750 (NagZ) [BCZ77200.1]
GH8 (1): PTKU64_32530 (WssD) [BCZ79578.1]
GH13 (6): PTKU64_74020 [BCZ83727.1]; PTKU64_46080 [BCZ80933.1]; PTKU64_71140 (GlgX) [BCZ83439.1]; PTKU64_46110 [BCZ80936.1]; PTKU64_74010 [BCZ83726.1]; PTKU64_46130 [BCZ80938.1]
GH15 (2): PTKU64_85610 (fragment) [BCZ84886.1]; PTKU64_21450 [BCZ78470.1]
GH19 (2): PTKU64_65670 [BCZ82892.1]; PTKU64_67840 [BCZ83109.1]
GH23 (8): PTKU64_66370 [BCZ82962.1]; PTKU64_47370 [BCZ81062.1]; PTKU64_45690 [BCZ80894.1]; PTKU64_43430 [BCZ80668.1]; PTKU64_06270 [BCZ76952.1]; PTKU64_29460 [BCZ79271.1]; PTKU64_39690 [BCZ80294.1]; PTKU64_41670 [BCZ80492.1]
GH23+CBM50+CBM50 (1): PTKU64_08970 [BCZ77222.1]
GH28 (2): PTKU64_58370 [BCZ82162.1]; PTKU64_16370 (PglA) [BCZ77962.1]
GH31 (1): PTKU64_32000 [BCZ79525.1]
GH35 (2): PTKU64_60080 [BCZ82333.1]; PTKU64_76350 [BCZ83960.1]
GH36 (1): PTKU64_76360 [BCZ83961.1]
GH37 (2): PTKU64_57010 (Trea_1) [BCZ82026.1]; PTKU64_70190 (Trea_2) [BCZ83344.1]
GH42 (2): PTKU64_60070 [BCZ82332.1]; PTKU64_24090 [BCZ78734.1]
GH71 (1): PTKU64_32670 (fragment) [BCZ79592.1]
GH73 (2): PTKU64_89760 [BCZ85301.1]; PTKU64_29950 (FlgJ) [BCZ79320.1]
GH77 (1): PTKU64_46090 [BCZ80934.1]
GH102 (2): PTKU64_79860 [BCZ84311.1]; PTKU64_27220 [BCZ79047.1]
GH103 (1): PTKU64_07790 [BCZ77104.1]
GH133 (1): PTKU64_24210 [BCZ78746.1]
GH135 (1): PTKU64_50610 [BCZ81386.1]
GH148 (1): PTKU64_90140 [BCZ85339.1]
GH166 (1): PTKU64_19630 [BCZ78288.1]
GH166+CE21 (1): PTKU64_57100 (Pela_2) (fragment) [BCZ82035.1]
GH171 (1): PTKU64_81740 [BCZ84499.1]
GH176 (1): PTKU64_53310 [BCZ81656.1]
GHnc (13): PTKU64_94130 [BCZ85738.1]; PTKU64_92310 [BCZ85556.1]; PTKU64_92330 [BCZ85558.1]; PTKU64_60550 [BCZ82380.1]; PTKU64_66520 [BCZ82977.1]; PTKU64_74810 [BCZ83806.1]; PTKU64_50860 (Hpa2) [BCZ81411.1]; PTKU64_25000 [BCZ78825.1]; PTKU64_17860 [BCZ78111.1]; PTKU64_31230 [BCZ79448.1]; PTKU64_24200 [BCZ78745.1]; PTKU64_32050 [BCZ79530.1]; PTKU64_15690 [BCZ77894.1]
GHnc+CE21 (1): PTKU64_19700 (Pela_1) [BCZ78295.1]
GHnc+GH13 (1): PTKU64_46140 (GlgE) [BCZ80939.1]
GT2 (18): PTKU64_93710 [BCZ85696.1]; PTKU64_43170 [BCZ80642.1]; PTKU64_50060 [BCZ81331.1]; PTKU64_43440 [BCZ80669.1]; PTKU64_58530 [BCZ82178.1]; PTKU64_23500 (fragment) [BCZ78675.1]; PTKU64_07180 [BCZ77043.1]; PTKU64_21300 [BCZ78455.1]; PTKU64_13460 [BCZ77671.1]; PTKU64_29650 [BCZ79290.1]; PTKU64_17750 [BCZ78100.1]; PTKU64_17670 [BCZ78092.1]; PTKU64_15480 [BCZ77873.1]; PTKU64_13970 (HmsR) [BCZ77722.1]; PTKU64_23580 [BCZ78683.1]; PTKU64_23300 [BCZ78655.1]; PTKU64_32550 (BcsA) [BCZ79580.1]; PTKU64_16950 [BCZ78020.1]
GT4 (34): PTKU64_90110 (fragment) [BCZ85336.1]; PTKU64_90150 [BCZ85340.1]; PTKU64_73250 [BCZ83650.1]; PTKU64_51930 (fragment) [BCZ81518.1]; PTKU64_50080 [BCZ81333.1]; PTKU64_73220 [BCZ83647.1]; PTKU64_61080 [BCZ82433.1]; PTKU64_57050 (Pelf_2) [BCZ82030.1]; PTKU64_46750 (LgtG) [BCZ81000.1]; PTKU64_50040 [BCZ81329.1]; PTKU64_30300 [BCZ79355.1]; PTKU64_24810 [BCZ78806.1]; PTKU64_24920 [BCZ78817.1]; PTKU64_23640 [BCZ78689.1]; PTKU64_24870 [BCZ78812.1]; PTKU64_19650 (Pelf_1) [BCZ78290.1]; PTKU64_23620 [BCZ78687.1]; PTKU64_17810 [BCZ78106.1]; PTKU64_23590 (WbpZ) [BCZ78684.1]; PTKU64_08900 [BCZ77215.1]; PTKU64_17840 [BCZ78109.1]; PTKU64_15450 [BCZ77870.1]; PTKU64_21280 [BCZ78453.1]; PTKU64_15440 [BCZ77869.1]; PTKU64_23670 (RfaG) [BCZ78692.1]; PTKU64_24830 [BCZ78808.1]; PTKU64_32690 [BCZ79594.1]; PTKU64_20910 [BCZ78416.1]; PTKU64_07570 (fragment) [BCZ77082.1]; PTKU64_24910 [BCZ78816.1]; PTKU64_15600 [BCZ77885.1]; PTKU64_32700 [BCZ79595.1]; PTKU64_23310 [BCZ78656.1]; PTKU64_17850 [BCZ78110.1]
GT4+GT4 (1): PTKU64_15360 [BCZ77861.1]
GT4+GT4+GT4 (1): PTKU64_23610 [BCZ78686.1]
GT5 (2): PTKU64_57570 (Glga_2) [BCZ82082.1]; PTKU64_19120 (Glga_1) [BCZ78237.1]
GT9 (4): PTKU64_23260 (WaaC) [BCZ78651.1]; PTKU64_04400 (WaaF) [BCZ76765.1]; PTKU64_06760 (Waac2) [BCZ77001.1]; PTKU64_35610 [BCZ79886.1]
GT19 (1): PTKU64_12430 (LpxB) [BCZ77568.1]
GT20 (3): PTKU64_21980 (Otsa_3) [BCZ78523.1]; PTKU64_15620 (Otsa_2) [BCZ77887.1]; PTKU64_08880 (Otsa_1) [BCZ77213.1]
GT21 (1): PTKU64_14100 [BCZ77735.1]
GT28 (1): PTKU64_27010 (MurG) [BCZ79026.1]
GT30 (1): PTKU64_23240 (KdtA) [BCZ78649.1]
GT32 (1): PTKU64_30660 (fragment) [BCZ79391.1]
GT35 (2): PTKU64_38000 (GlgP) [BCZ80125.1]; PTKU64_34500 [BCZ79775.1]
GT41 (5): PTKU64_22470 (HmwC) [BCZ78572.1]; PTKU64_30460 [BCZ79371.1]; PTKU64_30450 [BCZ79370.1]; PTKU64_30500 [BCZ79375.1]; PTKU64_30490 [BCZ79374.1]
GT51 (6): PTKU64_46990 [BCZ81024.1]; PTKU64_63130 [BCZ82638.1]; PTKU64_16790 [BCZ78004.1]; PTKU64_28380 [BCZ79163.1]; PTKU64_13030 [BCZ77628.1]; PTKU64_26480 (MtgA) [BCZ78973.1]
GT83 (1): PTKU64_16920 [BCZ78017.1]
GT84+GH189+GH94 (1): PTKU64_65980 [BCZ82923.1]
GT104 (1): PTKU64_08790 [BCZ77204.1]
GT112 (1): PTKU64_79560 [BCZ84281.1]
GT119 (2): PTKU64_27020 (FtsW) [BCZ79027.1]; PTKU64_00420 (MrdB) [BCZ76367.1]
GT121 (1): PTKU64_21270 [BCZ78452.1]
GTnc (6): PTKU64_74520 [BCZ83777.1]; PTKU64_46730 [BCZ80998.1]; PTKU64_23660 [BCZ78691.1]; PTKU64_17820 [BCZ78107.1]; PTKU64_15470 [BCZ77872.1]; PTKU64_24800 [BCZ78805.1]
CE4 (2): PTKU64_51970 (NodB) [BCZ81522.1]; PTKU64_12710 [BCZ77596.1]
CE4+GH153 (1): PTKU64_13960 (HmsF) [BCZ77721.1]
CE9 (1): PTKU64_02770 (NagA) [BCZ76602.1]
CE11 (1): PTKU64_26940 (LpxC) [BCZ79019.1]
CBM48+GH13 (3): PTKU64_46120 (GlgB) [BCZ80937.1]; PTKU64_57560 [BCZ82081.1]; PTKU64_46100 [BCZ80935.1]
CBM50 (8): PTKU64_88150 [BCZ85140.1]; PTKU64_52120 [BCZ81537.1]; PTKU64_45510 [BCZ80876.1]; PTKU64_57770 [BCZ82102.1]; PTKU64_69530 [BCZ83278.1]; PTKU64_09270 [BCZ77252.1]; PTKU64_16580 [BCZ77983.1]; PTKU64_32610 [BCZ79586.1]
CBMnc+GH5 (1): PTKU64_90020 [BCZ85327.1]

Together, these records describe Paraburkholderia terrae KU-64.